Organism: Schrenkiella parvula
Source: MapMan bin assignment (PLAZA 5.0)

Genes assigned to this bin (3):
- Sp6g16970
- Sp5g31530
- Sp1g18380

MapMan bin: Chromatin organisation > nucleosome remodeling > SWI/SNF chromatin remodeling complexes > BAF-type modules > component BRD
Identifier: 12.4.1.2.2
Parent bin: Chromatin organisation > nucleosome remodeling > SWI/SNF chromatin remodeling complexes > BAF-type modules
